Neomycin, kanamycin and gentamicin biosynthesis - Cetorhinus maximus (basking shark)
KEGG pathway cmam00524
Organism: Cetorhinus maximus (basking shark)
Projected from a reference pathway through KEGG orthologs, so not all of it need apply to this organism.
Only part of this genome's gene assignments is listed here.
Class: Metabolism > Biosynthesis of other secondary metabolites

[Reactions]
* D-Glucose => D-Glucose 6-phosphate. ATP + D-Glucose <=> ADP + D-Glucose 6-phosphate (R00299, EC 2.7.1.1). Catalysed by hexokinase: LOC144694979 (144694979), hk1 (144694989).
